Nucleotide metabolism > deoxynucleotides > salvage pathway > thymidylate kinase
Panicum hallii, MapMan bin assignment (PLAZA 5.0)

Identifier: 6.3.2.3
Parent bin: Nucleotide metabolism > deoxynucleotides > salvage pathway

Genes assigned to this bin (1):
- Pahal.2G464300
